Teichoic acid biosynthesis in Halobacillus locisalis

Class: Cell wall biogenesis. Proteins placed by automatic annotation (unreviewed entries).

Member: N-acetylglucosaminyldiphosphoundecaprenol N-acetyl-beta-D-mannosaminyltransferase (EC 2.4.1.187). Genes: H0266_10440 (A0A838CTP3)
  UDP-N-acetyl-alpha-D-mannosamine + N-acetyl-alpha-D-glucosaminyl-di-trans,octa-cis-undecaprenyl diphosphate = N-acetyl-beta-D-mannosaminyl-(1->4)-N-acetyl-alpha-D-glucosaminyl di-trans,octa-cis-undecaprenyl diphosphate + UDP + H(+) [RHEA:16053]
